DNA replication in Metallibacterium scheffleri

Class: Genetic information processing. Proteins placed by automatic annotation (unreviewed entries).

Member: ribonucleoside-diphosphate reductase (EC 1.17.4.1). Genes: B1806_04990 (A0A4S3KQ87), B1806_04985 (A0A4V3UTL6)
  a 2'-deoxyribonucleoside 5'-diphosphate + [thioredoxin]-disulfide + H2O = a ribonucleoside 5'-diphosphate + [thioredoxin]-dithiol [RHEA:23252]
